Organism: Jiangella alba. Proteins placed by automatic annotation (unreviewed entries).

Member: UDP-N-acetylglucosamine diphosphorylase (EC 2.7.7.23); glucosamine-1-phosphate N-acetyltransferase (EC 2.3.1.157). Genes: glmU (SAMN04488561_5696, A0A1H5PT99)
  N-acetyl-alpha-D-glucosamine 1-phosphate + UTP + H(+) = UDP-N-acetyl-alpha-D-glucosamine + diphosphate [RHEA:13509]
  alpha-D-glucosamine 1-phosphate + acetyl-CoA = N-acetyl-alpha-D-glucosamine 1-phosphate + CoA + H(+) [RHEA:13725]

Pathway: LPS lipid A biosynthesis (bacterial outer membrane biogenesis) in Jiangella alba.
